Photosynthesis > photophosphorylation > photosystem II > assembly
Arabidopsis thaliana, MapMan bin assignment (MapMan store resource 532)

Identifier: 1.1.1.3
Parent bin: Photosynthesis > photophosphorylation > photosystem II
Child terms with annotated genes: Photosynthesis > photophosphorylation > photosystem II > assembly > assembly factor (LPA1) (1); Photosynthesis > photophosphorylation > photosystem II > assembly > assembly factor (Psb32) (1); Photosynthesis > photophosphorylation > photosystem II > assembly > stabilizing factor (Psb33) (1); Photosynthesis > photophosphorylation > photosystem II > assembly > assembly factor (PAM68) (2); Photosynthesis > photophosphorylation > photosystem II > assembly > assembly factor (RBD1) (1); Photosynthesis > photophosphorylation > photosystem II > assembly > assembly factor (TerC) (1); Photosynthesis > photophosphorylation > photosystem II > assembly > assembly factor (LTO1) (1); Photosynthesis > photophosphorylation > photosystem II > assembly > psbA-translation activator (HCF173) (1); Photosynthesis > photophosphorylation > photosystem II > assembly > psbJ/psbN-translation activator (LPE1) (1); Photosynthesis > photophosphorylation > photosystem II > assembly > assembly factor (PsbN) (1); Photosynthesis > photophosphorylation > photosystem II > assembly > assembly factor (LPA2) (1); Photosynthesis > photophosphorylation > photosystem II > assembly > thioredoxin (TRX-M) (4); Photosynthesis > photophosphorylation > photosystem II > assembly > LHCII-stabilizing factor  (SEP3) (2); Photosynthesis > photophosphorylation > photosystem II > assembly > protein-folding catalyst (FKBP20-2) (1); Photosynthesis > photophosphorylation > photosystem II > assembly > assembly factor (LPA3) (1); Photosynthesis > photophosphorylation > photosystem II > assembly > assembly factor (HCF106) (1); Photosynthesis > photophosphorylation > photosystem II > assembly > assembly factor (HCF136) (1); Photosynthesis > photophosphorylation > photosystem II > assembly > assembly factor (HCF243) (1); Photosynthesis > photophosphorylation > photosystem II > assembly > HCF244-OHP assembly factor complex (3); Photosynthesis > photophosphorylation > photosystem II > assembly > regulatory protein (Psb27) (1); Photosynthesis > photophosphorylation > photosystem II > assembly > regulatory protein (Psb28) (1)

Photosynthesis > photophosphorylation > photosystem II > assembly > assembly factor (LPA1) (1):
- LPA1 (tetratricopeptide repeat (TPR)-containing protein)

Photosynthesis > photophosphorylation > photosystem II > assembly > assembly factor (Psb32) (1):
TLP18.3

Photosynthesis > photophosphorylation > photosystem II > assembly > stabilizing factor (Psb33) (1):
- AT1G71500 (Rieske (2Fe-2S) domain-containing protein)

Photosynthesis > photophosphorylation > photosystem II > assembly > assembly factor (PAM68) (2):
AT5G52780, PAM68

Photosynthesis > photophosphorylation > photosystem II > assembly > assembly factor (RBD1) (1):
- AT1G54500 (Rubredoxin-like superfamily protein)

Photosynthesis > photophosphorylation > photosystem II > assembly > assembly factor (TerC) (1):
- PDE149 (integral membrane TerC family protein)

Photosynthesis > photophosphorylation > photosystem II > assembly > assembly factor (LTO1) (1):
- LTO1 (NAD(P)H dehydrogenase (quinone)s)

Photosynthesis > photophosphorylation > photosystem II > assembly > psbA-translation activator (HCF173) (1):
HCF173

Photosynthesis > photophosphorylation > photosystem II > assembly > psbJ/psbN-translation activator (LPE1) (1):
AT3G46610

Photosynthesis > photophosphorylation > photosystem II > assembly > assembly factor (PsbN) (1):
psbN

Photosynthesis > photophosphorylation > photosystem II > assembly > assembly factor (LPA2) (1):
LPA2

Photosynthesis > photophosphorylation > photosystem II > assembly > thioredoxin (TRX-M) (4):
ATHM2, ATHM3, THM1, TRX-M4

Photosynthesis > photophosphorylation > photosystem II > assembly > LHCII-stabilizing factor  (SEP3) (2):
- LIL3:1 (Chlorophyll A-B binding family protein)
- LIL3:2 (Chlorophyll A-B binding family protein)

Photosynthesis > photophosphorylation > photosystem II > assembly > protein-folding catalyst (FKBP20-2) (1):
AT3G60370

Photosynthesis > photophosphorylation > photosystem II > assembly > assembly factor (LPA3) (1):
LPA3

Photosynthesis > photophosphorylation > photosystem II > assembly > assembly factor (HCF106) (1):
HCF106

Photosynthesis > photophosphorylation > photosystem II > assembly > assembly factor (HCF136) (1):
HCF136

Photosynthesis > photophosphorylation > photosystem II > assembly > assembly factor (HCF243) (1):
HCF243

Photosynthesis > photophosphorylation > photosystem II > assembly > HCF244-OHP assembly factor complex (3):
HCF244, OHP, OHP2

Photosynthesis > photophosphorylation > photosystem II > assembly > regulatory protein (Psb27) (1):
- PSB27 (photosystem II family protein)

Photosynthesis > photophosphorylation > photosystem II > assembly > regulatory protein (Psb28) (1):
- PSB28 (photosystem II reaction center PSB28 protein)
